MapMan bin: RNA biosynthesis > transcriptional regulation > transcriptional repression > transcriptional repressor (AITR)
Species: Solanum lycopersicum
Database: MapMan bin assignment (MapMan store resource 539)
Identifier: 15.5.51.8
Parent bin: RNA biosynthesis > transcriptional regulation > transcriptional repression

Genes assigned to this bin (3):
- LOC101256871 (uncharacterized LOC101256871)
- LOC101267981 (uncharacterized LOC101267981)
- LOC104645665 (uncharacterized LOC104645665)
